Organism: Rattus norvegicus (translated from human by orthology)
Evidence: text mining, prediction, high-throughput screens or automatic expansion of pathway diagrams; not curated as such by hand

Text-mined or predicted regulation:
- Transcription factors without a cited paper, each regulates transcription of [this gene product]: Spi1 [PAZAR, DoRothEA confidence D]

Target: F7F9K9
Identifier: F7F9K9